A KEGG organism pathway
Organism: Hipposideros armiger (great roundleaf bat) (Eukaryotes > Animals > Mammals > Chiroptera)
Genes are placed on KEGG's reference pathway by orthology. The organism may not use every step.

[Interactions and regulation (reference wiring, genes placed by orthology)]
* OR10H4 group (OR10H4, OR2K2, OR5J2, OR8K1, OR8U3, OR4E2, OR10G3, OR4E1, OR5AU1, OR1A1, OR8K5, OR6Q1, OR6B1, OR11L1, OR2W3, OR5AC2, OR10P1, OR4D6, OR5A1, OR10W1, OR10V1, OR5C1, OR6S1, OR4L1, OR2H2, OR51A7, OR8B4, OR10A3, OR51D1, OR52M1, OR2B11, OR10G6, OR6M1, OR6X1, OR6T1, OR10S1, OR51S1, OR51T1, OR8A1, OR10AD1, OR13H1, OR10A4, OR10A5, OR6A2, OR6V1, OR9A2, OR56A3, OR51V1, OR51I2, OR52H1, OR52D1, OR52N2, OR52W1, OR9K2, 109382391 [OLFR], 109379759 [OLFR], 109382392 [OLFR], 109379044 [OLFR], 109378517 [OLFR], 109378518 [OLFR], 109378520 [OLFR], 109378560 [OLFR], 109378561 [OLFR], 109378597 [OLFR], 109378616 [OLFR], 109371568 [OLFR], 109371598 [OLFR], 109371602 [OLFR], 109371603 [OLFR], 109371606 [OLFR], 109371607 [OLFR], 109371608 [OLFR], 109371609 [OLFR], 109371610 [OLFR], 109371611 [OLFR], 109371612 [OLFR], 109371613 [OLFR], 109371614 [OLFR], 109371615 [OLFR], 109371617 [OLFR], 109371622 [OLFR], 109371623 [OLFR], 109371624 [OLFR], 109371626 [OLFR], 109374258 [OLFR], 109374275 [OLFR], 109374277 [OLFR], 109374330 [OLFR], 109377107 [OLFR], 109378639 [OLFR], 109378646 [OLFR], 109378653 [OLFR], 109378661 [OLFR], 109378662 [OLFR], 109378663 [OLFR], 109378668 [OLFR], 109378674 [OLFR], 109378676 [OLFR], 109378678 [OLFR], 109378693 [OLFR], 109386867 [OLFR], 109371629 [OLFR], 109371630 [OLFR], 109371631 [OLFR], 109371632 [OLFR], 109371633 [OLFR], 109371634 [OLFR], 109371635 [OLFR], 109371637 [OLFR], 109371642 [OLFR], 109374332 [OLFR], 109378721 [OLFR], 109378726 [OLFR], 109378727 [OLFR], 109378728 [OLFR], 109378774 [OLFR], 109393620 [OLFR], 109374474 [OLFR], 109374475 [OLFR], 109374476 [OLFR], 109374477 [OLFR], 109374482 [OLFR], 109374483 [OLFR], 109374485 [OLFR], 109374486 [OLFR], 109374487 [OLFR], 109377306 [OLFR], 109377307 [OLFR], 109377308 [OLFR], 109378832 [OLFR], 109378847 [OLFR], 109378867 [OLFR], 109393206 [OLFR], 109371268 [OLFR], 109371270 [OLFR], 109371271 [OLFR], 109371274 [OLFR], 109371275 [OLFR], 109373949 [OLFR], 109373951 [OLFR], 109383376 [OLFR], 109383380 [OLFR], 109394237 [OLFR], 109394238 [OLFR], 109394248 [OLFR], 109396836 [OLFR], 109396837 [OLFR], 109396841 [OLFR], 109396850 [OLFR], 109396851 [OLFR], 109396852 [OLFR], 109396853 [OLFR], 109396854 [OLFR], 109396855 [OLFR], 109396856 [OLFR], 109396858 [OLFR], 109396859 [OLFR], 109396860 [OLFR], 109396861 [OLFR], 109396862 [OLFR], 109373695 [OLFR], 109378155 [OLFR], 109378181 [OLFR], 109378182 [OLFR], 109378185 [OLFR], 109378187 [OLFR], 109378192 [OLFR], 109378216 [OLFR], 109378217 [OLFR], 109378221 [OLFR], 109378273 [OLFR], 109378274 [OLFR], 109378275 [OLFR], 109390009 [OLFR], 109390010 [OLFR], 109390011 [OLFR], 109390012 [OLFR], 109376472 [OLFR], 109376476 [OLFR], 109376477 [OLFR], 109376483 [OLFR], 109376484 [OLFR], 109376485 [OLFR], 109376486 [OLFR], 109377849 [OLFR], 109377853 [OLFR], 109377854 [OLFR], 109377856 [OLFR], 109377943 [OLFR], 109377944 [OLFR], 109377952 [OLFR], 109377955 [OLFR], 109377958 [OLFR], 109377959 [OLFR], 109377960 [OLFR], 109373431 [OLFR], 109373433 [OLFR], 109373434 [OLFR], 109389753 [OLFR], 109393749 [OLFR], 109393750 [OLFR], 109377611 [OLFR], 109377612 [OLFR], 109377613 [OLFR], 109377614 [OLFR], 109377615 [OLFR], 109377616 [OLFR], 109377617 [OLFR], 109377618 [OLFR], 109377619 [OLFR], 109377620 [OLFR], 109377621 [OLFR], 109377622 [OLFR], 109377623 [OLFR], 109377625 [OLFR], 109377626 [OLFR], 109373200 [OLFR], 109373204 [OLFR], 109373206 [OLFR], 109373207 [OLFR], 109377364 [OLFR], 109377365 [OLFR], 109377368 [OLFR], 109377369 [OLFR], 109377370 [OLFR], 109377372 [OLFR], 109377373 [OLFR], 109377375 [OLFR], 109377378 [OLFR], 109386310 [OLFR], 109374046 [OLFR], 109374050 [OLFR], 109374057 [OLFR], 109374058 [OLFR], 109378276 [OLFR], 109378279 [OLFR], 109378285 [OLFR], 109378286 [OLFR], 109378287 [OLFR], 109378288 [OLFR], 109378290 [OLFR], 109378292 [OLFR], 109378294 [OLFR], 109378295 [OLFR], 109378296 [OLFR], 109378297 [OLFR], 109378298 [OLFR], 109378317 [OLFR], 109378318 [OLFR], 109378320 [OLFR], 109372406 [OLFR], 109372409 [OLFR], 109372413 [OLFR], 109372414 [OLFR], 109372417 [OLFR], 109372425 [OLFR], 109378321 [OLFR], 109378322 [OLFR], 109378391 [OLFR], 109378392 [OLFR], 109378394 [OLFR], 109377961 [OLFR], 109377963 [OLFR], 109377964 [OLFR], 109377966 [OLFR], 109377979 [OLFR], 109377984 [OLFR], 109377985 [OLFR], 109377986 [OLFR], 109377987 [OLFR], 109377990 [OLFR], 109377991 [OLFR], 109378013 [OLFR], 109378015 [OLFR], 109378016 [OLFR], 109378017 [OLFR], 109378018 [OLFR], 109378020 [OLFR], 109378021 [OLFR], 109393776 [OLFR], 109393777 [OLFR], 109376064 [OLFR], 109376066 [OLFR], 109376070 [OLFR], 109378407 [OLFR], 109390180 [OLFR], 109390182 [OLFR], 109390184 [OLFR], 109390185 [OLFR], 109390186 [OLFR], 109390188 [OLFR], 109390191 [OLFR], 109390192 [OLFR], 109390193 [OLFR], 109390194 [OLFR], 109390195 [OLFR], 109390197 [OLFR], 109390198 [OLFR], 109378094 [OLFR], 109383353 [OLFR], 109389989 [OLFR], 109389996 [OLFR], 109389997 [OLFR], 109389998 [OLFR], 109390000 [OLFR], 109390001 [OLFR], 109374969 [OLFR], 109376376 [OLFR], 109396481 [OLFR], 109396482 [OLFR], 109396483 [OLFR], 109396485 [OLFR], 109396486 [OLFR], 109396487 [OLFR], 109396488 [OLFR], 109396489 [OLFR], 109396490 [OLFR], 109396491 [OLFR], 109396493 [OLFR], 109396496 [OLFR], 109396497 [OLFR], 109396503 [OLFR], 109396504 [OLFR], 109396505 [OLFR], 109396506 [OLFR], 109396507 [OLFR], 109396508 [OLFR], 109396509 [OLFR], 109396510 [OLFR], 109396511 [OLFR], 109396512 [OLFR], 109396513 [OLFR], 109396514 [OLFR], 109396515 [OLFR], 109396516 [OLFR], 109396517 [OLFR], 109396518 [OLFR], 109396520 [OLFR], 109396521 [OLFR], 109396522 [OLFR], 109396523 [OLFR], 109396525 [OLFR], 109396529 [OLFR], 109396530 [OLFR], 109396532 [OLFR], 109396533 [OLFR], 109396534 [OLFR], 109396535 [OLFR], 109396536 [OLFR], 109396538 [OLFR], 109396539 [OLFR], 109396540 [OLFR], 109396542 [OLFR], 109396543 [OLFR], 109396544 [OLFR], 109396545 [OLFR], 109396546 [OLFR], 109396547 [OLFR], 109396548 [OLFR], 109396550 [OLFR], 109396551 [OLFR], 109377562 [OLFR], 109377565 [OLFR], 109391795 [OLFR], 109391796 [OLFR], 109391798 [OLFR], 109391806 [OLFR], 109391807 [OLFR], 109391808 [OLFR], 109391809 [OLFR], 109391810 [OLFR], 109391811 [OLFR], 109391812 [OLFR], 109391814 [OLFR], 109391821 [OLFR]) activates GNAL group (GNAL, GNB1, GNG7, GNG13).
* GNAL group activates ADCY3.
* ADCY3 activates 3',5'-Cyclic AMP.
* 3',5'-Cyclic AMP activates CNGA2/CNGA4/CNGB1.
* Calcium cation activates ANO2.
* Calcium cation activates NCALD by binding.
* NCALD activates GUCY2D.
* GUCY2D activates 3',5'-Cyclic GMP.
* 3',5'-Cyclic GMP activates PRKG1/PRKG2 and CNGA3.
* GRK2/GRK3 inhibits OR10H4 group by phosphorylation.
* 3',5'-Cyclic AMP activates PRKACB/PRKACA.
* PRKACB/PRKACA inhibits OR10H4 group by phosphorylation.
* ARRB2/ARRB1 inhibits OR10H4 group by phosphorylation.
* RGS2 inhibits ADCY3.
* 3',5'-Cyclic GMP activates PDE2A.
* Calcium cation activates CALM1 group (CALM1, CALML6, CALM3, CALM2, 109380340 [CALM], 109383794 [CALM], 109383796 [CALM]) by binding.
* CALM1 group inhibits CNGA2/CNGA4/CNGB1.
* CALM1 group activates CAMK2G group (CAMK2G, CAMK2B, CAMK2A, CAMK2D) and PDE1C/PDE1A/PDE1B.
* CAMK2G group inhibits ADCY3 by phosphorylation.

[Genes]
* 109382391: olfactory receptor 1N1-like [K04257]
* 109379759: olfactory receptor 4D1 [K04257]
* OR10H4 (109382409): olfactory receptor 10H1 [K04257]
* 109382392: olfactory receptor 2Z1-like [K04257]
* 109379044: olfactory receptor 1F12-like [K04257]
* OR2K2 (109379302): olfactory receptor 2K2 [K04257]
* 109378517: olfactory receptor 1J4-like [K04257]
* 109378518: olfactory receptor 1J1-like [K04257]
* 109378520: olfactory receptor 1J2 [K04257]
* 109378560: olfactory receptor 1020-like [K04257]
* 109378561: olfactory receptor 5L1-like [K04257]
* 109378597: olfactory receptor 18-like [K04257]
* 109378616: olfactory receptor 1J4-like [K04257]
* 109371568: olfactory receptor 11A1-like [K04257]
* 109371598: LOW QUALITY PROTEIN: olfactory receptor-like protein COR8 [K04257]
* 109371602: putative olfactory receptor 5AK3 [K04257]
* 109371603: putative olfactory receptor 5AK3 [K04257]
* 109371606: olfactory receptor 1013-like [K04257]
* 109371607: olfactory receptor 9G4 [K04257]
* 109371608: olfactory receptor 1013-like [K04257]
* 109371609: olfactory receptor 10A7-like [K04257]
* 109371610: olfactory receptor 1030 [K04257]
* 109371611: olfactory receptor 1030-like [K04257]
* 109371612: olfactory receptor 5M9 [K04257]
* 109371613: olfactory receptor 5AL1-like [K04257]
* 109371614: olfactory receptor 8U9-like [K04257]
* 109371615: olfactory receptor 8J1-like [K04257]
* OR5J2 (109371616): olfactory receptor 5J2 [K04257]
* 109371617: olfactory receptor 8K3-like [K04257]
* OR8K1 (109371621): olfactory receptor 8K1 [K04257]
* 109371622: olfactory receptor 9Q2 [K04257]
* 109371623: olfactory receptor 9Q1-like [K04257]
* 109371624: olfactory receptor 9I1-like [K04257]
* OR8U3 (109371625): olfactory receptor 1038 [K04257]
* 109371626: olfactory receptor 5M8 [K04257]
* 109374258: olfactory receptor 10G2-like [K04257]
* 109374275: olfactory receptor 10G2 [K04257]
* OR4E2 (109374276): olfactory receptor 4E2 [K04257]
* 109374277: olfactory receptor 10G2-like [K04257]
* OR10G3 (109374278): olfactory receptor 10G3 [K04257]
* OR4E1 (109374280): olfactory receptor 4E1 [K04257]
* OR5AU1 (109374281): olfactory receptor 5AU1 [K04257]
* 109374330: olfactory receptor 5 [K04257]
* 109377107: olfactory receptor 10T2-like [K04257]
* 109378639: olfactory receptor 11H4-like [K04257]
* 109378646: olfactory receptor 51Q1-like [K04257]
* 109378653: olfactory receptor 7A10-like [K04257]
* 109378661: LOW QUALITY PROTEIN: olfactory receptor 11H6-like [K04257]
* 109378662: olfactory receptor 11H7-like [K04257]
* 109378663: olfactory receptor 11H4 [K04257]
* 109378668: olfactory receptor 4N5-like [K04257]
* 109378674: olfactory receptor 5K1 [K04257]
* 109378676: olfactory receptor 4K2 [K04257]
* 109378678: olfactory receptor 8A1-like [K04257]
* 109378693: olfactory receptor 7A10-like [K04257]
* 109386867: olfactory receptor 1D2 [K04257]
* OR1A1 (109386869): olfactory receptor 1A1-like [K04257]
* OR8K5 (109371627): olfactory receptor 8K5-like [K04257]
* 109371629: olfactory receptor 8K3-like [K04257]
* 109371630: olfactory receptor 5M11 [K04257]
* 109371631: olfactory receptor 5M10 [K04257]
* 109371632: olfactory receptor 1030-like isoform X1 [K04257]
* 109371633: olfactory receptor 8U9 [K04257]
* 109371634: olfactory receptor 5AP2 [K04257]
* 109371635: olfactory receptor 5AL1-like [K04257]
* 109371637: olfactory receptor 1019 [K04257]
* OR6Q1 (109371640): olfactory receptor 6Q1 [K04257]
* 109371642: olfactory receptor 1009-like [K04257]
* 109374332: olfactory receptor 13H1-like [K04257]
* 109378721: olfactory receptor 7A5-like [K04257]
* 109378726: olfactory receptor 1J4-like [K04257]
* 109378727: olfactory receptor 1J2-like [K04257]
* 109378728: olfactory receptor 1J1-like [K04257]
* 109378774: olfactory receptor 5W2-like [K04257]
* 109393620: olfactory receptor 49-like [K04257]
* 109374474: olfactory receptor 2A5-like [K04257]
* 109374475: olfactory receptor 2A2-like [K04257]
* 109374476: olfactory receptor-like protein OLF3 [K04257]
* 109374477: olfactory receptor-like protein OLF3 [K04257]
* 109374482: olfactory receptor 10AC1-like [K04257]
* 109374483: olfactory receptor-like protein OLF3 [K04257]
* OR6B1 (109374484): olfactory receptor 6B1 [K04257]
* 109374485: olfactory receptor 2A5 [K04257]
* 109374486: olfactory receptor 2A14-like [K04257]
* 109374487: olfactory receptor 2A25-like [K04257]
* 109377306: olfactory receptor 2T6-like [K04257]
* 109377307: LOW QUALITY PROTEIN: olfactory receptor 2AJ1-like [K04257]
* 109377308: LOW QUALITY PROTEIN: olfactory receptor 2T33-like [K04257]
* OR11L1 (109377311): olfactory receptor 11L1 [K04257]
* OR2W3 (109377312): olfactory receptor 2W3-like [K04257]
* 109378832: olfactory receptor 1J4-like [K04257]
* 109378847: olfactory receptor 8B12-like [K04257]
* 109378867: olfactory receptor 8B12-like [K04257]
* 109393206: LOW QUALITY PROTEIN: olfactory receptor 8S1 [K04257]
* 109371268: olfactory receptor 13F1-like [K04257]
* 109371270: olfactory receptor 13D1-like [K04257]
* 109371271: LOW QUALITY PROTEIN: olfactory receptor 13C4-like [K04257]
* 109371274: olfactory receptor 13C8-like [K04257]
* 109371275: olfactory receptor 13C2 [K04257]
* OR5AC2 (109373945): olfactory receptor 5AC1 [K04257]
* 109373949: olfactory receptor 5H2-like [K04257]
* 109373951: olfactory receptor 5AC1-like [K04257]
* 109383376: putative olfactory receptor 2B3 [K04257]
* 109383380: olfactory receptor 2G3-like [K04257]
* 109394237: olfactory receptor 7A17-like [K04257]
* 109394238: olfactory receptor 7A17-like [K04257]
* 109394248: olfactory receptor 7A10-like [K04257]
* 109396836: olfactory receptor 6C2 [K04257]
* 109396837: olfactory receptor 6C2-like [K04257]
* 109396841: olfactory receptor 6C2-like [K04257]
* OR10P1 (109396842): LOW QUALITY PROTEIN: olfactory receptor 9 [K04257]
* 109396850: olfactory receptor 6C2-like [K04257]
* 109396851: olfactory receptor 6C2-like [K04257]
* 109396852: olfactory receptor 6C68-like [K04257]
* 109396853: olfactory receptor 6C2-like [K04257]
* 109396854: olfactory receptor 6C2-like [K04257]
* 109396855: olfactory receptor 2AP1 [K04257]
* 109396856: olfactory receptor 6C2-like [K04257]
* 109396858: olfactory receptor 6C4-like [K04257]
* 109396859: olfactory receptor 6C2-like [K04257]
* 109396860: olfactory receptor 6C2-like [K04257]
* 109396861: olfactory receptor 6C70-like [K04257]
* 109396862: olfactory receptor 6C2-like [K04257]
* 109373695: olfactory receptor 1052-like [K04257]
* 109378155: olfactory receptor 18-like [K04257]
* 109378181: olfactory receptor 1571-like [K04257]
* 109378182: olfactory receptor 7A17-like [K04257]
* 109378185: olfactory receptor 7A17-like [K04257]
* 109378187: olfactory receptor 7A10-like [K04257]
* 109378192: olfactory receptor 56 [K04257]
* 109378216: olfactory receptor 56-like [K04257]
* 109378217: olfactory receptor 2V2-like [K04257]
* 109378221: olfactory receptor 14J1 [K04257]
* 109378273: olfactory receptor-like protein DTMT [K04257]
* 109378274: olfactory receptor-like protein DTMT [K04257]
* 109378275: olfactory receptor 139 [K04257]
* OR4D6 (109390008): olfactory receptor 4D6 [K04257]
* 109390009: olfactory receptor 4D10 [K04257]
* 109390010: olfactory receptor 5B3-like [K04257]
* 109390011: olfactory receptor 5B2-like [K04257]
* 109390012: olfactory receptor 5B2-like [K04257]
* OR5A1 (109390013): olfactory receptor 5A1 [K04257]
* OR10W1 (109390017): olfactory receptor 10W1 [K04257]
* OR10V1 (109390018): olfactory receptor 10V1 [K04257]
* OR5C1 (109391336): olfactory receptor 5C1 [K04257]
* OR6S1 (109376443): olfactory receptor 6S1 [K04257]
* 109376472: olfactory receptor 18-like [K04257]
* 109376476: LOW QUALITY PROTEIN: olfactory receptor 7G2-like [K04257]
* 109376477: LOW QUALITY PROTEIN: olfactory receptor 7G2-like [K04257]
* 109376483: olfactory receptor 7D4-like [K04257]
* 109376484: LOW QUALITY PROTEIN: olfactory receptor 7D4-like [K04257]
* 109376485: olfactory receptor 7D2 [K04257]
* 109376486: olfactory receptor 7G3-like [K04257]
* 109377849: olfactory receptor 4S2-like [K04257]
* OR4L1 (109377851): olfactory receptor 4L1-like [K04257]
* 109377853: olfactory receptor 4N5 [K04257]
* 109377854: olfactory receptor 4M1 [K04257]
* 109377856: olfactory receptor 4Q3 [K04257]
* OR2H2 (109377900): LOW QUALITY PROTEIN: olfactory receptor 2H2 [K04257]
* 109377943: olfactory receptor 7A17-like [K04257]
* 109377944: olfactory receptor-like protein OLF4 [K04257]
* 109377952: LOW QUALITY PROTEIN: olfactory receptor 51A7-like [K04257]
* 109377955: olfactory receptor 51H1-like [K04257]
* OR51A7 (109377957): olfactory receptor 51A7 [K04257]
* 109377958: olfactory receptor 51A4 [K04257]
* 109377959: olfactory receptor 51G1 [K04257]
* 109377960: olfactory receptor 51A7-like [K04257]
* 109373431: olfactory receptor 4F6-like [K04257]
* 109373433: olfactory receptor 4F3/4F16/4F29-like [K04257]
* 109373434: olfactory receptor 4F15-like [K04257]
* 109389753: olfactory receptor 1361-like [K04257]
* 109393749: olfactory receptor 13C7-like [K04257]
* 109393750: olfactory receptor 13C7 [K04257]
* 109377611: olfactory receptor 10AG1-like [K04257]
* 109377612: olfactory receptor 10AG1-like [K04257]
* 109377613: olfactory receptor 10AG1-like [K04257]
* 109377614: olfactory receptor 5AS1 [K04257]
* 109377615: olfactory receptor 1052-like [K04257]
* 109377616: olfactory receptor 5F1-like [K04257]
* 109377617: olfactory receptor 5T2-like [K04257]
* 109377618: olfactory receptor 10AG1-like [K04257]
* 109377619: olfactory receptor 10AG1-like [K04257]
* 109377620: olfactory receptor 10AG1-like [K04257]
* 109377621: olfactory receptor 10AG1-like [K04257]
* 109377622: olfactory receptor 10AG1-like [K04257]
* 109377623: olfactory receptor 10AG1-like [K04257]
* 109377625: olfactory receptor 5W2-like [K04257]
* 109377626: olfactory receptor 5F1-like [K04257]
* 109373200: LOW QUALITY PROTEIN: olfactory receptor 8B3-like [K04257]
* 109373204: olfactory receptor 145 [K04257]
* OR8B4 (109373205): olfactory receptor 8B4 [K04257]
* 109373206: olfactory receptor 8B3 [K04257]
* 109373207: olfactory receptor 8B12-like [K04257]
* OR10A3 (109374564): olfactory receptor 10A3 [K04257]
* 109377364: olfactory receptor 52M1-like [K04257]
* 109377365: olfactory receptor 51F2-like [K04257]
* 109377368: olfactory receptor 51F2-like [K04257]
* 109377369: olfactory receptor 51E1 [K04257]
* 109377370: olfactory receptor 51E2 [K04257]
* OR51D1 (109377371): olfactory receptor 51D1 [K04257]
* 109377372: olfactory receptor 52K1-like [K04257]
* 109377373: olfactory receptor 51I2-like [K04257]
* OR52M1 (109377374): olfactory receptor 52M1 [K04257]
* 109377375: olfactory receptor 52K1 [K04257]
* 109377378: olfactory receptor 52I2 [K04257]
* OR2B11 (109377400): LOW QUALITY PROTEIN: olfactory receptor 2B11 [K04257]
* 109386310: olfactory receptor 2AT4 [K04257]
* 109374046: olfactory receptor 8B3-like [K04257]
* 109374050: olfactory receptor 149-like [K04257]
* OR10G6 (109374051): olfactory receptor 10G6 [K04257]
* OR6M1 (109374053): olfactory receptor 6M1 [K04257]
* OR6X1 (109374054): LOW QUALITY PROTEIN: olfactory receptor 6X1 [K04257]
* OR6T1 (109374055): olfactory receptor 6T1 [K04257]
* 109374057: olfactory receptor 8G1-like [K04257]
* 109374058: olfactory receptor 149-like [K04257]
* OR10S1 (109374060): LOW QUALITY PROTEIN: olfactory receptor 10S1 [K04257]
* 109378276: olfactory receptor 3A1-like [K04257]
* 109378279: olfactory receptor 3A1 [K04257]
* 109378285: olfactory receptor-like protein OLF2 [K04257]
* 109378286: olfactory receptor 5AS1-like [K04257]
* 109378287: LOW QUALITY PROTEIN: olfactory receptor 5W2-like [K04257]
* 109378288: LOW QUALITY PROTEIN: olfactory receptor 5AS1-like [K04257]
* 109378290: olfactory receptor 5W2-like [K04257]
* 109378292: LOW QUALITY PROTEIN: olfactory receptor 1L6-like [K04257]
* 109378294: olfactory receptor 1361-like [K04257]
* 109378295: olfactory receptor 1361-like [K04257]
* 109378296: olfactory receptor 1L3 [K04257]
* 109378297: olfactory receptor 1L6 [K04257]
* 109378298: olfactory receptor 1361-like [K04257]
* 109378317: olfactory receptor 8K3-like [K04257]
* 109378318: LOW QUALITY PROTEIN: olfactory receptor 8K3-like [K04257]
* 109378320: olfactory receptor 8K3-like [K04257]
* 109372406: olfactory receptor 52B4-like [K04257]
* 109372409: putative olfactory receptor 52P1 [K04257]
* 109372413: olfactory receptor 52B4-like [K04257]
* 109372414: olfactory receptor 52B4-like [K04257]
* 109372417: olfactory receptor 52K1-like [K04257]
* 109372425: olfactory receptor 51G2-like [K04257]
* 109378321: olfactory receptor 5T1 [K04257]
* 109378322: olfactory receptor 8K3-like [K04257]
* 109378391: olfactory receptor 4C11-like [K04257]
* 109378392: olfactory receptor 4C11-like [K04257]
* 109378394: olfactory receptor 4C15 [K04257]
* 109377961: olfactory receptor 51G2 [K04257]
* OR51S1 (109377962): olfactory receptor 51S1 [K04257]
* 109377963: olfactory receptor 51A7-like [K04257]
* 109377964: olfactory receptor 51F2 [K04257]
* OR51T1 (109377965): olfactory receptor 51T1 [K04257]
* 109377966: olfactory receptor 51H1-like [K04257]
* 109377979: olfactory receptor 8B12-like [K04257]
* OR8A1 (109377981): olfactory receptor 8A1 [K04257]
* 109377984: olfactory receptor 7A17-like [K04257]
* 109377985: olfactory receptor 7A17-like [K04257]
* 109377986: olfactory receptor 7A10-like [K04257]
* 109377987: olfactory receptor 7A10-like [K04257]
* 109377990: olfactory receptor 7A17-like [K04257]
* 109377991: olfactory receptor 2Z1 [K04257]
* 109378013: olfactory receptor 5L1-like [K04257]
* 109378015: olfactory receptor 5D13-like [K04257]
* 109378016: olfactory receptor 5D13-like [K04257]
* 109378017: olfactory receptor 4P4 [K04257]
* 109378018: olfactory receptor 4S2 [K04257]
* 109378020: olfactory receptor 4C16 [K04257]
* 109378021: olfactory receptor 5D14 [K04257]
* 109393776: olfactory receptor 13C7-like [K04257]
* 109393777: olfactory receptor 13J1-like [K04257]
* 109376064: olfactory receptor 10T2-like [K04257]
* 109376066: olfactory receptor 7A17-like [K04257]
* 109376070: olfactory receptor 7C2-like [K04257]
* 109378407: olfactory receptor 1020-like [K04257]
* OR10AD1 (109372527): LOW QUALITY PROTEIN: olfactory receptor 10AD1 [K04257]
* OR13H1 (109388869): olfactory receptor 13H1 [K04257]
* 109390180: olfactory receptor 4C5-like [K04257]
* 109390182: LOW QUALITY PROTEIN: olfactory receptor 4C12-like [K04257]
* 109390184: olfactory receptor 4C12-like [K04257]
* 109390185: olfactory receptor 4A47-like [K04257]
* 109390186: olfactory receptor 4C13-like [K04257]
* 109390188: olfactory receptor 4A5-like [K04257]
* 109390191: olfactory receptor 4A15-like [K04257]
* 109390192: olfactory receptor 4C3 [K04257]
* 109390193: olfactory receptor 4C45-like [K04257]
* 109390194: olfactory receptor 4A15-like [K04257]
* 109390195: olfactory receptor 4A15-like [K04257]
* 109390197: olfactory receptor 4A15-like [K04257]
* 109390198: olfactory receptor 4A15-like [K04257]
* 109378094: olfactory receptor 2D3-like [K04257]
* 109383353: olfactory receptor 2A12-like [K04257]
* 109389989: LOW QUALITY PROTEIN: olfactory receptor 1440-like [K04257]
* 109389996: olfactory receptor 1444 [K04257]
* 109389997: olfactory receptor 5B3-like [K04257]
* 109389998: olfactory receptor 5B17-like [K04257]
* 109390000: olfactory receptor 5B12-like [K04257]
* 109390001: olfactory receptor 9I1-like [K04257]
* 109374969: olfactory receptor 1L8-like [K04257]
* OR10A4 (109376333): olfactory receptor 10A4 [K04257]
* OR10A5 (109376334): olfactory receptor 10A5 [K04257]
* OR6A2 (109376335): olfactory receptor 226 [K04257]
* OR6V1 (109376372): olfactory receptor 6V1 [K04257]
* 109376376: olfactory receptor-like protein OLF3 [K04257]
* OR9A2 (109376383): olfactory receptor 9A4 [K04257]
* 109396481: olfactory receptor 52K1-like [K04257]
* 109396482: LOW QUALITY PROTEIN: olfactory receptor 52L1-like [K04257]
* 109396483: olfactory receptor 56A1 [K04257]
* OR56A3 (109396484): olfactory receptor 56A3 [K04257]
* 109396485: LOW QUALITY PROTEIN: olfactory receptor 56A3-like [K04257]
* 109396486: LOW QUALITY PROTEIN: olfactory receptor 52E5-like [K04257]
* 109396487: LOW QUALITY PROTEIN: olfactory receptor 52E8-like [K04257]
* 109396488: olfactory receptor 52E8 [K04257]
* 109396489: olfactory receptor 52E8-like [K04257]
* 109396490: olfactory receptor 51H1-like [K04257]
* 109396491: olfactory receptor 51H1-like [K04257]
* 109396493: putative olfactory receptor 52P1 [K04257]
* 109396496: olfactory receptor 52B2-like [K04257]
* 109396497: olfactory receptor 52H1-like [K04257]
* OR51V1 (109396502): olfactory receptor 51V1 [K04257]
* 109396503: olfactory receptor 52A5-like [K04257]
* 109396504: olfactory receptor 51V1-like [K04257]
* 109396505: olfactory receptor 51V1-like [K04257]
* 109396506: olfactory receptor 51G2-like [K04257]
* 109396507: olfactory receptor 51G2-like [K04257]
* 109396508: olfactory receptor 51G2-like [K04257]
* 109396509: olfactory receptor 52Z1-like [K04257]
* 109396510: olfactory receptor 52D1-like [K04257]
* 109396511: olfactory receptor 52A1-like [K04257]
* 109396512: olfactory receptor 52A1-like [K04257]
* 109396513: olfactory receptor 52K2-like [K04257]
* 109396514: LOW QUALITY PROTEIN: olfactory receptor 52E8-like [K04257]
* 109396515: olfactory receptor 52E5 [K04257]
* 109396516: olfactory receptor 52B2 [K04257]
* 109396517: olfactory receptor 52B2-like [K04257]
* 109396518: olfactory receptor 51I2-like [K04257]
* OR51I2 (109396519): olfactory receptor 51I2 [K04257]
* 109396520: olfactory receptor 52E2-like [K04257]
* 109396521: olfactory receptor 52B6 [K04257]
* 109396522: olfactory receptor 52E2-like [K04257]
* 109396523: olfactory receptor 52J3 [K04257]
* OR52H1 (109396524): olfactory receptor 52H1 [K04257]
* 109396525: olfactory receptor 52J3-like [K04257]
* OR52D1 (109396528): olfactory receptor 52D1 [K04257]
* 109396529: olfactory receptor 52N4 [K04257]
* 109396530: olfactory receptor 51B6-like [K04257]
* OR52N2 (109396531): olfactory receptor 52N2 [K04257]
* 109396532: olfactory receptor 51I1 [K04257]
* 109396533: olfactory receptor 51B2-like [K04257]
* 109396534: olfactory receptor 51B5-like [K04257]
* 109396535: olfactory receptor 51B4 [K04257]
* 109396536: olfactory receptor 52N2-like [K04257]
* 109396538: olfactory receptor 52A1 [K04257]
* 109396539: olfactory receptor 52Z1-like [K04257]
* 109396540: olfactory receptor 51I2-like [K04257]
* 109396542: olfactory receptor 52A5-like [K04257]
* 109396543: olfactory receptor 51I1-like [K04257]
* 109396544: olfactory receptor 52D1-like [K04257]
* 109396545: olfactory receptor 51Q1-like [K04257]
* 109396546: olfactory receptor 51L1 [K04257]
* 109396547: olfactory receptor 52M1-like [K04257]
* 109396548: olfactory receptor 51G2-like [K04257]
* OR52W1 (109396549): olfactory receptor 52W1 [K04257]
* 109396550: putative olfactory receptor 52P1 [K04257]
* 109396551: olfactory receptor 51J1-like [K04257]
* 109377562: LOW QUALITY PROTEIN: olfactory receptor 10J4-like [K04257]
* 109377565: LOW QUALITY PROTEIN: olfactory receptor 10J1-like [K04257]
* 109391795: LOW QUALITY PROTEIN: olfactory receptor 10A7-like [K04257]
* 109391796: olfactory receptor 6C6-like [K04257]
* 109391798: olfactory receptor 6C2-like [K04257]
* 109391806: olfactory receptor 6C6 [K04257]
* 109391807: olfactory receptor 6C6-like [K04257]
* 109391808: olfactory receptor 6C3-like [K04257]
* 109391809: olfactory receptor 6C74-like [K04257]
* 109391810: olfactory receptor 6C6-like [K04257]
* 109391811: LOW QUALITY PROTEIN: olfactory receptor 6C3-like [K04257]
* 109391812: olfactory receptor 6C4-like [K04257]
* 109391814: olfactory receptor 6C75 [K04257]
* 109391821: LOW QUALITY PROTEIN: olfactory receptor 10C1-like [K04257]
* OR9K2 (109391823): olfactory receptor 12 [K04257]
* GNAL (109373565): guanine nucleotide-binding protein G(olf) subunit alpha isoform X1 [K04633]
* GNB1 (109391171): guanine nucleotide-binding protein G(I)/G(S)/G(T) subunit beta-1 [K04536]
* GNG7 (109390646): guanine nucleotide-binding protein G(I)/G(S)/G(O) subunit gamma-7 [K04543]
* GNG13 (109385811): guanine nucleotide-binding protein G(I)/G(S)/G(O) subunit gamma-13 [K04547]
* ADCY3 (109385186): adenylate cyclase type 3 isoform X1 [K08043; EC 4.6.1.1]
* CNGA2 (109376309): cyclic nucleotide-gated olfactory channel [K04949]
* CNGA4 (109396480): cyclic nucleotide-gated cation channel alpha-4 isoform X1 [K04951]
* CNGB1 (109394416): cyclic nucleotide-gated cation channel beta-1 [K04952]
* ANO2 (109373316): anoctamin-2 [K19497]
* GUCY2D (109395113): retinal guanylyl cyclase 1 [K12321; EC 4.6.1.2]
* CNGA3 (109396935): cyclic nucleotide-gated cation channel alpha-3 [K04950]
* NCALD (109382803): neurocalcin-delta [K19695]
* PRKG1 (109387521): cGMP-dependent protein kinase 1 [K07376; EC 2.7.11.12]
* PRKG2 (109387927): cGMP-dependent protein kinase 2 isoform X1 [K19477; EC 2.7.11.12]
* SLC8A3 (109382076): sodium/calcium exchanger 3 isoform X1 [K05849]
* SLC8A1 (109385540): sodium/calcium exchanger 1 isoform X1 [K05849]
* SLC8A2 (109372224): sodium/calcium exchanger 2 isoform X1 [K05849]
* SLC24A4 (109376794): sodium/potassium/calcium exchanger 4 isoform X1 [K13752]
* GRK2 (109384296): beta-adrenergic receptor kinase 1 [K00910; EC 2.7.11.15]
* GRK3 (109394134): beta-adrenergic receptor kinase 2 [K00910; EC 2.7.11.15]
* ARRB2 (109394691): beta-arrestin-2 isoform X1 [K04439]
* ARRB1 (109386336): beta-arrestin-1 isoform X1 [K04439]
* RGS2 (109380430): regulator of G-protein signaling 2 [K18154]
* PRKACB (109385440): cAMP-dependent protein kinase catalytic subunit beta isoform X1 [K04345; EC 2.7.11.11]
* PRKACA (109394225): cAMP-dependent protein kinase catalytic subunit alpha isoform X1 [K04345; EC 2.7.11.11]
* CAMK2G (109372542): calcium/calmodulin-dependent protein kinase type II subunit gamma isoform X1 [K04515; EC 2.7.11.17]
* CAMK2B (109373019): calcium/calmodulin-dependent protein kinase type II subunit beta isoform X1 [K04515; EC 2.7.11.17]
* CAMK2A (109375001): calcium/calmodulin-dependent protein kinase type II subunit alpha isoform X1 [K04515; EC 2.7.11.17]
* CAMK2D (109390284): calcium/calmodulin-dependent protein kinase type II subunit delta isoform X1 [K04515; EC 2.7.11.17]
* CALM1 (109382670): calmodulin [K02183]
* 109380340: calmodulin-like [K02183]
* CALML6 (109391149): calmodulin-like protein 6 [K02183]
* 109383794: calmodulin-like protein 3 [K02183]
* 109383796: calmodulin-like [K02183]
* CALM3 (109372230): calmodulin [K02183]
* CALM2 (109389917): calmodulin [K02183]
* PDE1C (109374306): calcium/calmodulin-dependent 3',5'-cyclic nucleotide phosphodiesterase 1C [K13755; EC 3.1.4.17]
* PDE1A (109392611): calcium/calmodulin-dependent 3',5'-cyclic nucleotide phosphodiesterase 1A isoform X1 [K13755; EC 3.1.4.17]
* PDE1B (109391854): calcium/calmodulin-dependent 3',5'-cyclic nucleotide phosphodiesterase 1B isoform X1 [K13755; EC 3.1.4.17]
* PDE2A (109386300): cGMP-dependent 3',5'-cyclic phosphodiesterase [K18283; EC 3.1.4.17]

[Compounds on the reference map, across all species]
AMP; Calcium cation; GMP; Potassium cation; 3',5'-Cyclic AMP; Cl-; 3',5'-Cyclic GMP; Sodium cation

Name of this pathway: Olfactory transduction - Hipposideros armiger (great roundleaf bat)
KEGG pathway hai04740
Class: Organismal Systems > Sensory system

Within the compact cilia of the olfactory receptor neurons (ORNs) a cascade of enzymatic activity transduces the binding of an odorant molecule to a receptor into an electrical signal that can be transmitted to the brain. Odorant molecules bind to a receptor protein (R) coupled to an olfactory specific Gs-protein (G) and activate a type III adenylyl cyclase (AC), increasing intracellular cAMP levels. cAMP targets an olfactory-specific cyclic-nucleotide gated ion channel (CNG), allowing cations, particularly Na and Ca, to flow down their electrochemical gradients into the cell, depolarizing the ORN. Furthermore, the Ca entering the cell is able to activate a Ca-activated Cl channel, which would allow Cl to flow out of the cell, thus further increasing the depolarization. Elevated intracellular Ca causes adaptation by at least two different molecular steps: inhibition of the activity of adenylyl cyclase via CAMKII-dependent phosphorylation and down-regulation of the affinity of the CNG channel to cAMP.

[Related pathways]
* Purine metabolism; cAMP signaling pathway
